Lysine biosynthesis in Formicincola oecophyllae F3b2

Genome GCF_006542395.2 (Alphaproteobacteria); 8 of 12 orthologous groups present.

- MetL1, Aspartate kinase (COG0527; EC 2.7.2.4): E3E12_RS00585 (WP_240810640.1, 410 aa)
- Asd, Aspartate-semialdehyde dehydrogenase (COG0136; EC 1.2.1.11): E3E12_RS02980 (WP_141442977.1, 354 aa)
- DapA, 4-hydroxy-tetrahydrodipicolinate synthase (COG0329; EC 4.3.3.7): E3E12_RS05825 (WP_141443475.1, 301 aa), E3E12_RS07095 (WP_141443673.1, 313 aa)
- DapB, 4-hydroxy-tetrahydrodipicolinate reductase (COG0289; EC 1.17.1.8): E3E12_RS02935 (WP_141442972.1, 277 aa)
- DapD, Tetrahydrodipicolinate N-succinyltransferase (COG2171; EC 2.3.1.117): E3E12_RS06630 (WP_141443603.1, 283 aa)
- DapF, Diaminopimelate epimerase (COG0253; EC 5.1.1.7): E3E12_RS04930 (WP_141444092.1, 306 aa)
- LysA, Diaminopimelate decarboxylase (COG0019; EC 4.1.1.20): E3E12_RS06955 (WP_141443655.1, 461 aa)
- LysX, LysW-2-aminoadipate ligase (COG0189; EC 6.3.2.43): E3E12_RS00515 (WP_240810517.1, 367 aa), E3E12_RS06740 (WP_141443621.1, 338 aa)
Not found in this genome: AbgB (COG1473), ARO8 (COG1167), Lys2b (COG3320), Saccharopine reductase (COG1748)
